Pathway: Ubiquinone and other terpenoid-quinone biosynthesis - Bradyrhizobium roseum
KEGG pathway bros00130
Organism: Bradyrhizobium roseum (Prokaryotes > Bacteria > Alphaproteobacteria > Bradyrhizobium)
Derived from the reference map by orthology, which does not show that the pathway is active here.
Only part of this genome's gene assignments is listed here.
Class: Metabolism > Metabolism of cofactors and vitamins

Ubiquinone (UQ), also called coenzyme Q, and plastoquinone (PQ) are electron carriers in oxidative phosphorylation and photosynthesis, respectively. The quinoid nucleus of ubiquinone is derived from the shikimate pathway; 4-hydroxybenzoate is directly formed from chorismate in bacteria, while it can be formed from either chorismate or tyrosine in yeast. The following biosynthesis of terpenoid moiety involves reactions of prenylation, decarboxylation, and three hydroxylations alternating with three methylations. The order of these reactions are somewhat different between bacteria and yeast. Phylloquinone (vitamin K1), menaquinone (vitamin K2), and tocopherol (vitamin E) are fat-soluble vitamins. Phylloquinone is a compound present in all photosynthetic plants serving as a cofactor for photosystem I-mediated electron transport. Menaquinone is an obligatory component of the electron-transfer pathway in bacteria.

Ubiquinone biosynthesis, prokaryotes, chorismate (+ polyprenyl-PP) => ubiquinol (module M00117, partly present)
1) Chorismate <=> 4-Hydroxybenzoate. Reaction R01302.
2) 4-Hydroxybenzoate + all-trans-Polyprenyl diphosphate => 4-Hydroxy-3-polyprenylbenzoate. all-trans-Polyprenyl diphosphate + 4-Hydroxybenzoate <=> 4-Hydroxy-3-polyprenylbenzoate + Diphosphate (R05000, EC 2.5.1.39). Catalysed by 4-hydroxybenzoate polyprenyltransferase: ubiA (QUH67_30190).
3) 4-Hydroxy-3-polyprenylbenzoate => 2-Polyprenylphenol. Reaction R04985.
4) 2-Polyprenylphenol => 2-Polyprenyl-6-hydroxyphenol. Reaction R08768.
5) 2-Polyprenyl-6-hydroxyphenol => 2-Polyprenyl-6-methoxyphenol. 2-Polyprenyl-6-hydroxyphenol + S-Adenosyl-L-methionine <=> 2-Polyprenyl-6-methoxyphenol + S-Adenosyl-L-homocysteine (R08769, EC 2.1.1.222). Catalysed by 2-polyprenyl-6-hydroxyphenyl methylase / 3-demethylubiquinone-9 3-methyltransferase: ubiG (QUH67_03075).
6) 2-Polyprenyl-6-methoxyphenol => 2-Methoxy-6-all-trans-polyprenyl-1,4-benzoquinol. 2-Polyprenyl-6-methoxyphenol + Oxygen <=> 2-Methoxy-6-all-trans-polyprenyl-1,4-benzoquinol + H2O (R12658, EC 1.14.13.-). Catalysed by 2-octaprenyl-6-methoxyphenol hydroxylase: QUH67_00990.
7) 2-Methoxy-6-all-trans-polyprenyl-1,4-benzoquinol => 5-Methoxy-2-methyl-3-(all-trans-polyprenyl)benzene-1,4-diol. S-Adenosyl-L-methionine + 2-Methoxy-6-all-trans-polyprenyl-1,4-benzoquinol <=> S-Adenosyl-L-homocysteine + 5-Methoxy-2-methyl-3-(all-trans-polyprenyl)benzene-1,4-diol (R09737, EC 2.1.1.201). Catalysed by demethylmenaquinone methyltransferase / 2-methoxy-6-polyprenyl-1,4-benzoquinol methylase: ubiE (QUH67_00375).
8) 5-Methoxy-2-methyl-3-(all-trans-polyprenyl)benzene-1,4-diol => 3-Demethylubiquinol. Reaction R12067.
9) 3-Demethylubiquinol => Ubiquinol. S-Adenosyl-L-methionine + 3-Demethylubiquinol <=> S-Adenosyl-L-homocysteine + Ubiquinol (R12657, EC 2.1.1.64). Catalysed by 2-polyprenyl-6-hydroxyphenyl methylase / 3-demethylubiquinone-9 3-methyltransferase: ubiG.

Further reactions
Demethylmenaquinol => Menaquinol. Demethylmenaquinol + S-Adenosyl-L-methionine <=> Menaquinol + S-Adenosyl-L-homocysteine (R09736, EC 2.1.1.163). Catalysed by demethylmenaquinone methyltransferase / 2-methoxy-6-polyprenyl-1,4-benzoquinol methylase: ubiE.
Phylloquinone => Phylloquinol. Phylloquinone + NADH + H+ <=> Phylloquinol + NAD+ (R03816, EC 1.6.5.2). Catalysed by NAD(P)H dehydrogenase (quinone): wrbA (QUH67_30430).
Menaquinone => Menaquinol. Menaquinone + H+ + NADH <=> Menaquinol + NAD+ (R02964, EC 1.6.5.2). Catalysed by NAD(P)H dehydrogenase (quinone): wrbA.
3-(4-Hydroxyphenyl)pyruvate => Homogentisate. 3-(4-Hydroxyphenyl)pyruvate + Oxygen <=> Homogentisate + CO2 (R02521, EC 1.13.11.27). Catalysed by 4-hydroxyphenylpyruvate dioxygenase: hppD (QUH67_02490).
4-Hydroxybenzoyl-CoA => 4-Hydroxybenzoate. 4-Hydroxybenzoyl-CoA + H2O <=> 4-Hydroxybenzoate + CoA (R01301, EC 3.1.2.23). Catalysed by 4-hydroxybenzoyl-CoA thioesterase: QUH67_04240.
2-Polyprenyl-6-methoxyphenol + Oxygen <=> 2-Polyprenyl-6-methoxy-1,4-benzoquinone + H2O (R08773, EC 1.14.13.-). Catalysed by 2-octaprenyl-6-methoxyphenol hydroxylase: QUH67_00990.
2-Polyprenyl-6-methoxy-1,4-benzoquinone + S-Adenosyl-L-methionine <=> 2-Polyprenyl-3-methyl-6-methoxy-1,4-benzoquinone + S-Adenosyl-L-homocysteine (R08774). Catalysed by demethylmenaquinone methyltransferase / 2-methoxy-6-polyprenyl-1,4-benzoquinol methylase: ubiE.
